Organism: Oryza meridionalis
Source: PlantRegMap
Method: promoter scan with the factor's binding motif, no further support

Genes with the motif in their promoter (431):
NCRNA_102, NCRNA_1054, NCRNA_1072, NCRNA_1074, NCRNA_1237, NCRNA_1289, NCRNA_373, NCRNA_414, NCRNA_468, NCRNA_470, NCRNA_526, NCRNA_539, NCRNA_546, NCRNA_55, NCRNA_573, NCRNA_610, NCRNA_625, NCRNA_6816, NCRNA_686, NCRNA_7014, NCRNA_7134, NCRNA_7146, NCRNA_722, NCRNA_737, NCRNA_873,
NTH1, OMERI01G00440, OMERI01G01350, OMERI01G01420, OMERI01G02310, OMERI01G03110, OMERI01G03370, OMERI01G05820, OMERI01G06670, OMERI01G06950, OMERI01G07240, OMERI01G07260, OMERI01G08250, OMERI01G10060, OMERI01G10490, OMERI01G10820, OMERI01G11290, OMERI01G12180, OMERI01G14370, OMERI01G14700, OMERI01G15560, OMERI01G16660, OMERI01G19850, OMERI01G20790, OMERI01G21380,
OMERI01G21530, OMERI01G21910, OMERI01G24860, OMERI01G25820, OMERI01G26090, OMERI01G26150, OMERI01G27060, OMERI01G27110, OMERI01G29270, OMERI01G29380, OMERI01G29530, OMERI01G29550, OMERI01G31920, OMERI01G33940, OMERI01G35720, OMERI01G36350, OMERI01G36520, OMERI01G36530, OMERI01G37270, OMERI01G38370, OMERI01G40200, OMERI01G41140, OMERI01G41470, OMERI01G41890, OMERI02G00300,
OMERI02G01210, OMERI02G01630, OMERI02G01640, OMERI02G01810, OMERI02G02810, OMERI02G02970, OMERI02G03970, OMERI02G04880, OMERI02G05910, OMERI02G06200, OMERI02G07200, OMERI02G07240, OMERI02G07260, OMERI02G08340, OMERI02G09230, OMERI02G10050, OMERI02G10230, OMERI02G10920, OMERI02G11260, OMERI02G11820, OMERI02G11980, OMERI02G12410, OMERI02G14490, OMERI02G17130, OMERI02G18300,
OMERI02G19550, OMERI02G20730, OMERI02G21000, OMERI02G21500, OMERI02G21570, OMERI02G22060, OMERI02G22270, OMERI02G23030, OMERI02G23290, OMERI02G25220, OMERI02G25700, OMERI02G26830, OMERI02G27510, OMERI02G30880, OMERI02G31610, OMERI02G32800, OMERI02G33250, OMERI02G34200, OMERI02G34590, OMERI02G35550, OMERI02G35650, OMERI02G35920, OMERI02G35930, OMERI02G35950, OMERI03G00770,
OMERI03G01110, OMERI03G01660, OMERI03G02470, OMERI03G02670, OMERI03G04120, OMERI03G04180, OMERI03G05400, OMERI03G06480, OMERI03G06860, OMERI03G09410, OMERI03G13320, OMERI03G15230, OMERI03G15680, OMERI03G15930, OMERI03G16760, OMERI03G17330, OMERI03G19110, OMERI03G19130, OMERI03G19410, OMERI03G20590, OMERI03G21730, OMERI03G22810, OMERI03G25700, OMERI03G28560, OMERI03G28760,
OMERI03G29760, OMERI03G30020, OMERI03G30550, OMERI03G31090, OMERI03G31880, OMERI03G32400, OMERI03G33850, OMERI03G34360, OMERI03G34710, OMERI03G34880, OMERI03G36470, OMERI03G38070, OMERI03G38360, OMERI04G00320, OMERI04G00580, OMERI04G00880, OMERI04G02190, OMERI04G04400, OMERI04G04560, OMERI04G05480, OMERI04G05660, OMERI04G06360, OMERI04G06520, OMERI04G06740, OMERI04G07030,
OMERI04G07570, OMERI04G07590, OMERI04G08100, OMERI04G08500, OMERI04G09220, OMERI04G11500, OMERI04G12320, OMERI04G12580, OMERI04G13400, OMERI04G15180, OMERI04G15760, OMERI04G16680, OMERI04G19100, OMERI04G20820, OMERI04G21150, OMERI04G21280, OMERI04G22240, OMERI04G22310, OMERI04G23440, OMERI04G25210, OMERI04G25320, OMERI04G25700, OMERI04G26200, OMERI05G01620, OMERI05G02000,
OMERI05G05130, OMERI05G05250, OMERI05G05260, OMERI05G07010, OMERI05G07030, OMERI05G07140, OMERI05G08210, OMERI05G08390, OMERI05G09420, OMERI05G10680, OMERI05G11120, OMERI05G11610, OMERI05G12200, OMERI05G12510, OMERI05G13060, OMERI05G13410, OMERI05G14010, OMERI05G14340, OMERI05G14840, OMERI05G15040, OMERI05G15830, OMERI05G16980, OMERI05G17660, OMERI05G18320, OMERI05G20410,
OMERI05G20870, OMERI05G21800, OMERI05G21950, OMERI05G23300, OMERI05G23460, OMERI05G23890, OMERI06G00200, OMERI06G01940, OMERI06G02570, OMERI06G03620, OMERI06G03990, OMERI06G04060, OMERI06G04110, OMERI06G04270, OMERI06G05340, OMERI06G06250, OMERI06G06270, OMERI06G06590, OMERI06G07380, OMERI06G07510, OMERI06G07970, OMERI06G08350, OMERI06G09610, OMERI06G10000, OMERI06G10460,
OMERI06G10550, OMERI06G10940, OMERI06G12350, OMERI06G12480, OMERI06G13200, OMERI06G13310, OMERI06G13510, OMERI06G13580, OMERI06G14130, OMERI06G14630, OMERI06G15200, OMERI06G16860, OMERI06G17290, OMERI06G18380, OMERI06G18520, OMERI06G18610, OMERI06G18620, OMERI06G19460, OMERI06G20180, OMERI06G20450, OMERI06G23310, OMERI06G23910, OMERI06G27260, OMERI06G27550, OMERI06G27770,
OMERI06G28130, OMERI07G00270, OMERI07G01110, OMERI07G01180, OMERI07G02200, OMERI07G02360, OMERI07G02540, OMERI07G02660, OMERI07G02830, OMERI07G04910, OMERI07G04980, OMERI07G05030, OMERI07G05080, OMERI07G09140, OMERI07G09860, OMERI07G09920, OMERI07G10150, OMERI07G12550, OMERI07G12950, OMERI07G13520, OMERI07G13640, OMERI07G13930, OMERI07G15120, OMERI07G15420, OMERI07G16730,
OMERI07G18020, OMERI07G18430, OMERI07G21380, OMERI07G21960, OMERI07G23130, OMERI07G23640, OMERI08G00080, OMERI08G00860, OMERI08G01300, OMERI08G01770, OMERI08G03490, OMERI08G04030, OMERI08G04580, OMERI08G05690, OMERI08G07310, OMERI08G08800, OMERI08G09010, OMERI08G09220, OMERI08G09680, OMERI08G11130, OMERI08G12900, OMERI08G12910, OMERI08G13010, OMERI08G13690, OMERI08G15590,
OMERI08G15620, OMERI08G16300, OMERI08G16710, OMERI08G17380, OMERI08G17580, OMERI08G17720, OMERI08G18470, OMERI08G18550, OMERI09G01080, OMERI09G01790, OMERI09G03260, OMERI09G03490, OMERI09G04320, OMERI09G05710, OMERI09G06320, OMERI09G06780, OMERI09G06850, OMERI09G07660, OMERI09G08700, OMERI09G10010, OMERI09G10080, OMERI09G10490, OMERI09G10810, OMERI09G11050, OMERI09G13580,
OMERI10G00590, OMERI10G00820, OMERI10G00850, OMERI10G01170, OMERI10G01400, OMERI10G01600, OMERI10G01700, OMERI10G01890, OMERI10G04310, OMERI10G06300, OMERI10G09120, OMERI10G09410, OMERI10G10270, OMERI10G12260, OMERI10G13310, OMERI10G13800, OMERI10G14570, OMERI10G14640, OMERI10G14770, OMERI11G00910, OMERI11G02560, OMERI11G02620, OMERI11G02950, OMERI11G03350, OMERI11G03710,
OMERI11G04050, OMERI11G04320, OMERI11G04440, OMERI11G05120, OMERI11G06240, OMERI11G07790, OMERI11G07910, OMERI11G08000, OMERI11G09880, OMERI11G09980, OMERI11G10960, OMERI11G12740, OMERI11G12780, OMERI11G13050, OMERI11G14180, OMERI11G15200, OMERI11G15460, OMERI11G15910, OMERI11G15920, OMERI11G15960, OMERI11G16370, OMERI11G16740, OMERI11G17410, OMERI11G18280, OMERI11G18330,
OMERI11G18340, OMERI11G19040, OMERI11G19500, OMERI12G01280, OMERI12G01890, OMERI12G02670, OMERI12G03570, OMERI12G05040, OMERI12G06100, OMERI12G06110, OMERI12G07210, OMERI12G07750, OMERI12G11060, OMERI12G12140, OMERI12G12980, OMERI12G13040, OMERI12G13050, OMERI12G13180, OMERI12G13840, OMERI12G14290, OMERI12G14450, OMERI12G14480, TRNA_150, TRNA_151, TRNA_246,
TRNA_301, TRNA_378, TRNA_421, TRNA_500, TRNA_543, TRNA_80

Regulon: OMERI01G28060 targets
